One subsystem of 1000568.3 (emmamglass/ProbioticsAndWomensHealth), a genome-scale metabolic model of Megasphaera lornae: 7 reactions and 13 genes.
The model file names no subsystems; reactions are grouped by the subsystem or pathway that their identifiers have in BiGG, VMH, KEGG or MetaCyc, so a group may be only a fragment of its pathway.
The model names genes by KEGG entries, such as meg:DKB62_11840. These are probably homologs, not this organism's own genes.

1. 3-Hydroxyadipyl-Coa Dehydrogenase, EC 1.1.1.157, 1.1.1.35
   NAD + (3S)-3-Hydroxyadipyl-CoA <=> NADH + 3-Oxoadipyl-CoA + H+  (cytosol)
   Genes: meg:DKB62_11840 or meg:DKB62_01575

2. R09840, EC 3.1.2.-
   Phenylacetyl-CoA + H2O => 2-phenylacetate + CoA + H+  (cytosol)
   Genes: rmg:Rhom172_1239 or cber:B5D82_10940

3. N-Benzoylglycine amidohydrolase, EC 3.5.1.32
   Hippurate + H2O <=> Benzoate + Glycine  (cytosol)
   Genes: ngl:RG1141_PA11540 or sfd:USDA257_c01740

4. 2-phenylacetamide amidohydrolase, EC 3.5.1.4
   2-Phenylacetamide + H2O + H+ <=> PACT + NH3  (cytosol)
   Genes: lagg:B0E33_10030

5. Phenylalanine Transaminase, EC 2.6.1.1, 2.6.1.5, 2.6.1.57
   L-Glutamate + Phenylpyruvate <=> 2-Oxoglutarate + L-Phenylalanine  (cytosol)
   Genes: meg:DKB62_03355 or mdv:C5Q96_00430 or med:MELS_1033 or meg:DKB62_05295

6. 2,3-Dehydroadipyl-Coa Hydratase, EC 4.2.1.17
   (3S)-3-Hydroxyadipyl-CoA <=> 5-Carboxy-2-pentenoyl-CoA + H2O  (cytosol)
   Genes: dex:HWD60_13890

7. Caffeoyl-CoA O-methyltransferase, EC 2.1.1.104
   Caffeoyl-CoA + S-Adenosyl-L-methionine <=> Feruloyl-CoA + S-Adenosyl-homocysteine + H+  (cytosol)
   Genes: bce:BC4378

Subsystem: Phenylalanine metabolism